Organism: Capsicum annuum
Source: CannuumCyc enzyme list, placed on PMN pathways by enzyme name (computationally predicted pathway/genome database)

Steps:
1. UDP-α-D-glucose + trans-cinnamate => UDP + trans-cinnamoyl-β-D-glucoside (EC 2.4.1.177)
   enzyme: trans-cinnamate glucosyltransferase, encoded by CA12g12160, CA00g52030, CA00g52040, CA00g52060, CA00g52100, CA00g52110, CA00g52120, CA01g29130, CA01g31880, CA01g31890, CA01g31900

Genes (11): CA12g12160, CA00g52030, CA00g52040, CA00g52060, CA00g52100, CA00g52110, CA00g52120, CA01g29130, CA01g31880, CA01g31890, CA01g31900

The pathway described above is: cinnamate esters biosynthesis

Identifier: PWY-5968
Pathway class: Cinnamate Biosynthesis
Evidence in the reference record: computational

Summary (from the reference record of this pathway):
Fragaria x ananassa fruits accumulate cinnamoyl glucose esters during fruit ripening. These esters may be the precursors of the extensive secondary metabolites that contribute to aroma and flavor of the fully ripe fruits. These glucosides either serves as storage compounds, activated intermediates or as bioactive defense compounds [PMID 17323078]. In Vanilla planifolia cultures, the induction of UDP-glc;trans cinnamic acid glucosyl-transferase happens after 24 hours after being elicited with kinetin [PMID 16668858]. trans-cinnamoyl-β-D-glucoside is an intermediate in the chlorogenic acid biosynthesis of Ipomoea batatas [PMID 6231280].
